Organism: Ictidomys tridecemlineatus
Source: Rat Genome Database Pathway Ontology annotations
Evidence codes: ISO sequence orthology

Genes annotated directly (37):
- Supt5h (SPT5 homolog, DSIF elongation factor subunit): ISO PMID:21893173
- Cdc73 (cell division cycle 73): ISO PMID:20060942
- Taf1a (TATA-box binding protein associated factor, RNA polymerase I subunit A): ISO PMID:21893173
- Polr2f (RNA polymerase II, I and III subunit F): ISO PMID:21893173
- Polr1c (RNA polymerase I and III subunit C): ISO PMID:21893173
- Crebbp (CREB binding lysine acetyltransferase): ISO PMID:24022641
- Tbp (TATA-box binding protein): ISO PMID:21893173
- Taf1d (TATA-box binding protein associated factor, RNA polymerase I subunit D): ISO PMID:21893173
- Sirt1 (sirtuin 1): ISO PMID:24022641
- Polr1g (RNA polymerase I subunit G): ISO PMID:21893173
- LOC120889506 (DNA-directed RNA polymerases I, II, and III subunit RPABC5): ISO PMID:21893173
- Ttf1 (transcription termination factor 1): ISO PMID:23092677
- Leo1 (LEO1 component of Paf1/RNA polymerase II complex): ISO PMID:20060942
- Polr2h (RNA polymerase II, I and III subunit H): ISO PMID:21893173
- Ctr9 (CTR9 component of Paf1/RNA polymerase II complex): ISO PMID:20060942
- Cavin1 (caveolae associated protein 1): ISO PMID:23092677
- Supt16h (SPT16 homolog, facilitates chromatin remodeling subunit): ISO PMID:21454601
- Polr1f (RNA polymerase I subunit F): ISO PMID:21893173
- Polr1h (RNA polymerase I subunit H): ISO PMID:21893173
- Polr1a (RNA polymerase I subunit A): ISO PMID:21893173
- Taf1b (TATA-box binding protein associated factor, RNA polymerase I subunit B): ISO PMID:21893173
- Supt4h1 (SPT4 homolog, DSIF elongation factor subunit): ISO PMID:21893173
- Taf12 (TATA-box binding protein associated factor 12): ISO PMID:21893173
- Polr2k (RNA polymerase II, I and III subunit K): ISO PMID:21893173
- Polr1b (RNA polymerase I subunit B): ISO PMID:21893173
- Polr1e (RNA polymerase I subunit E): ISO PMID:21893173
- Ssrp1 (structure specific recognition protein 1): ISO PMID:21454601
- Rtf1 (RTF1 homolog, Paf1/RNA polymerase II complex component): ISO PMID:20060942
- Rrn3: ISO PMID:21893173
- Polr1d (RNA polymerase I and III subunit D): ISO PMID:21893173
- Sirt7 (sirtuin 7): ISO PMID:24022641
- Ubtf (upstream binding transcription factor): ISO PMID:21893173
- Paf1 (PAF1 component of Paf1/RNA polymerase II complex): ISO PMID:20060942
- Taf1c (TATA-box binding protein associated factor, RNA polymerase I subunit C): ISO PMID:21893173
- Polr2e (RNA polymerase II, I and III subunit E): ISO PMID:21893173
- Skic8 (SKI8 subunit of superkiller complex): ISO PMID:20060942
- Nucleolin (nucleolin multifunctional protein): ISO PMID:21893173

Pathway: RNA polymerase I transcription pathway
The series of events governing the synthesis of the large ribosomal RNA (rRNA) precursor in the nucleolus.
Identifier: PW:0000126
Parent terms: is a eukaryotic RNA polymerase transcription pathway
